L-arginine degradation via ADI pathway in Micromonospora viridifaciens

Class: Amino-acid degradation. Proteins placed by automatic annotation (unreviewed entries).

Sub-pathway: carbamoyl phosphate from L-arginine
Step 1 of 2: arginine deiminase (EC 3.5.3.6). Genes: arcA (GA0074695_0496, A0A1C4UHK2)
  L-arginine + H2O = L-citrulline + NH4(+) [RHEA:19597]
